UMP biosynthesis via de novo pathway in Ciona intestinalis

Class: Pyrimidine metabolism. Proteins placed by automatic annotation (unreviewed entries).

Sub-pathway: (S)-dihydroorotate from bicarbonate
Step 2 of 3: aspartate carbamoyltransferase (EC 2.1.3.2). Genes: ENSCING00000015322.2 (F6PKA8)
  carbamoyl phosphate + L-aspartate = N-carbamoyl-L-aspartate + phosphate + H(+) [RHEA:20013]

Sub-pathway: orotate from (S)-dihydroorotate (quinone route)
Step 1 of 1: dihydroorotate dehydrogenase (quinone) (EC 1.3.5.2). Genes: ENSCING00000009392.3 (F6UA87)
  (S)-dihydroorotate + a quinone = orotate + a quinol [RHEA:30187]

Not placed at a step:
Other members. Genes: ENSCING00000009202.3 (F6WNN3)
